Retinol metabolism in Pantoea vagans (strain C9-1)
Subsystem of Path2Models BMID000000141043, a genome-scale metabolic model of Pantoea vagans (strain C9-1). It holds 2 reactions and 2 genes.
The model assigns no subsystems; reactions are grouped by the KEGG pathway of their KEGG reaction, so a group may be only a fragment of its pathway. Arrows are two-way because the pipeline did not curate directions.

1. retinol:NAD+ oxidoreductase (MNXR4592_i), EC 1.1.1.1, 1.1.1.105
   H(+) + NADH(2-) + retinal ⇌ all-trans-retinol + NAD(+)  (intracellular)
   Genes: Pvag_1623 or Pvag_2032
   KEGG R02124

2. retinol: NADP+ oxidoreductase (MNXR4593_i), EC 1.1.1.-, 1.1.1.105, 1.1.1.300
   H(+) + retinal + NADPH ⇌ all-trans-retinol + NADP(+)  (intracellular)
   Genes: Pvag_1623 or Pvag_2032
   KEGG R08379